Organism: Proteus myxofaciens ATCC 19692. Proteins placed by automatic annotation (unreviewed entries).

Sub-pathway: 5-aminolevulinate from L-glutamyl-tRNA(Glu)
Step 1 of 2: glutamyl-tRNA reductase (EC 1.2.1.70). Genes: hemA (M983_0203, A0A198GP66)
  (S)-4-amino-5-oxopentanoate + tRNA(Glu) + NADP(+) = L-glutamyl-tRNA(Glu) + NADPH + H(+) [RHEA:12344]
Step 2 of 2: glutamate-1-semialdehyde 2,1-aminomutase (EC 5.4.3.8). Genes: hemL (M983_2401, A0A198FK89)
  (S)-4-amino-5-oxopentanoate = 5-aminolevulinate [RHEA:14265]

Sub-pathway: coproporphyrinogen-III from 5-aminolevulinate
Step 1 of 4: porphobilinogen synthase (EC 4.2.1.24). Genes: M983_0267 (A0A198GM42)
  2 5-aminolevulinate = porphobilinogen + 2 H2O + H(+) [RHEA:24064]
Step 2 of 4: hydroxymethylbilane synthase (EC 2.5.1.61). Genes: hemC (M983_1867, A0A198FRG1)
  4 porphobilinogen + H2O = hydroxymethylbilane + 4 NH4(+) [RHEA:13185]
Step 3 of 4: uroporphyrinogen-III synthase (EC 4.2.1.75). Genes: M983_1866 (A0A198FQA4)
  hydroxymethylbilane = uroporphyrinogen III + H2O [RHEA:18965]
Step 4 of 4: uroporphyrinogen decarboxylase (EC 4.1.1.37). Genes: hemE (M983_1386, A0A198G3B0)
  uroporphyrinogen III + 4 H(+) = coproporphyrinogen III + 4 CO2 [RHEA:19865]

Sub-pathway: protoporphyrinogen-IX from coproporphyrinogen-III (AdoMet route)
Step 1 of 1: coproporphyrinogen dehydrogenase (EC 1.3.98.3). Genes: M983_1487 (A0A198G1H8)
  coproporphyrinogen III + 2 S-adenosyl-L-methionine = protoporphyrinogen IX + 2 5'-deoxyadenosine + 2 L-methionine + 2 CO2 [RHEA:15425]

Sub-pathway: protoporphyrinogen-IX from coproporphyrinogen-III (O2 route)
Step 1 of 1: coproporphyrinogen oxidase (EC 1.3.3.3). Genes: hemF (M983_0683, A0A198GFZ6)
  coproporphyrinogen III + O2 + 2 H(+) = protoporphyrinogen IX + 2 CO2 + 2 H2O [RHEA:18257]

Sub-pathway: protoporphyrin-IX from protoporphyrinogen-IX
Step 1 of 1: protoporphyrinogen IX dehydrogenase (quinone) (EC 1.3.5.3). Genes: hemG (M983_2065, A0A198FQC2)
  protoporphyrinogen IX + 3 a ubiquinone = protoporphyrin IX + 3 a ubiquinol [RHEA:63936]
  protoporphyrinogen IX + 3 a menaquinone = protoporphyrin IX + 3 a menaquinol [RHEA:27409]
  protoporphyrinogen IX + 3 a quinone = protoporphyrin IX + 3 a quinol [RHEA:65032]

Pathway: protoporphyrin-IX biosynthesis (porphyrin-containing compound metabolism) in Proteus myxofaciens ATCC 19692.
